Regulon: L484_000185 targets
Species: Morus notabilis
Database: PlantRegMap
Method: promoter motif matches that lie in conserved elements or pass the FunTFBS conservation filter

Targets with a functional binding site (FunTFBS) (5):
L484_007825, L484_009382, L484_014148, L484_024406, L484_027909

Targets with a motif in a conserved element (12):
L484_001393, L484_001394, L484_006928, L484_009086, L484_013274, L484_013945, L484_014953, L484_018441, L484_020089, L484_020867, L484_022930, L484_023214
